# DNA damage response > base excision repair (BER) > apurinic/apyrimidinic (AP) endonuclease activities > AP-endonuclease (APE2)

Organism: Magnolia biondii
Source: MapMan bin assignment (PLAZA 5.0)

Genes assigned to this bin (2):
- MBI09_g09407_MAGBIO
- MBI09_g45348_MAGBIO

Identifier: 14.5.10.2
Parent bin: DNA damage response > base excision repair (BER) > apurinic/apyrimidinic (AP) endonuclease activities
